Organism: Amborella trichopoda
Source: MapMan bin assignment (PLAZA 5.0)

Genes assigned to this bin (1):
- ATR0787G156

MapMan bin: Coenzyme metabolism > prenylquinone biosynthesis > ubiquinone biosynthesis > hydroxylase (COQ6)
Identifier: 7.8.3.4
Parent bin: Coenzyme metabolism > prenylquinone biosynthesis > ubiquinone biosynthesis
